Teichoic acid biosynthesis - Corynebacterium confusum
KEGG pathway ccou00552
Organism: Corynebacterium confusum (Prokaryotes > Bacteria > Actinomycetota > Corynebacterium)
The steps and any description are KEGG's general ones. This genome's genes are matched to them by orthology.
Class: Metabolism > Glycan biosynthesis and metabolism

Reactions
  di-trans,poly-cis-Undecaprenyl diphosphate => di-trans,poly-cis-Undecaprenyl phosphate. di-trans,poly-cis-Undecaprenyl diphosphate + H2O <=> di-trans,poly-cis-Undecaprenyl phosphate + Orthophosphate (R05627, EC 3.6.1.27). Catalysed by undecaprenyl-diphosphatase: uppP (CCONF_06085).
  UDP-N-acetyl-D-glucosamine + di-trans,poly-cis-Undecaprenyl phosphate => N-Acetyl-alpha-D-glucosaminyl-diphospho-ditrans,octacis-undecaprenol. UDP-N-acetyl-D-glucosamine + di-trans,poly-cis-Undecaprenyl phosphate <=> N-Acetyl-alpha-D-glucosaminyl-diphospho-ditrans,octacis-undecaprenol + UMP (R12859, EC 2.7.8.33). Catalysed by UDP-GlcNAc:undecaprenyl-phosphate/decaprenyl-phosphate GlcNAc-1-phosphate transferase: wecA (CCONF_05010).
